GPHN
Organism: Homo sapiens

Predicted complexes listed under this subunit:
1. TSSK1B, GPHN [hu.MAP]
2. KLKB1, GPHN [hu.MAP3]
3. CIMAP1D, GPHN [hu.MAP]
4. KLKB1, FAM181A, GPHN [hu.MAP3]
5. PLA2G6, FAM181A, GPHN [hu.MAP3]
6. CIMAP1D, TSSK1B, GPHN [hu.MAP, hu.MAP2]